# Carbapenem biosynthesis - Mycolicibacterium mageritense
KEGG pathway mmat00332
Organism: Mycolicibacterium mageritense (Prokaryotes > Bacteria > Actinomycetota > Mycolicibacterium)
The steps and any description are KEGG's general ones. This genome's genes are matched to them by orthology.
Class: Metabolism > Biosynthesis of other secondary metabolites

Carbapenems are broad-spectrum beta-lactam antibiotics, which are often considered as the antibiotics of last resort. A naturally occurring carbapenem, thienamycin, was first discovered in Streptomyces cattleya. This diagram shows how a simple carbapenem, carbapenem-3-carboxylate, is synthesized from malonyl-CoA and pyrroline-5-carboxylate. For structurally complex carbapenems, such as thienamycin, olivanic acid, epi-thienamycin and carbapenems of the OA-6129 group, uncertainty remains about the mechanism and timing for the inversion of the C-5 carbapenam bridgehead, the desaturation of the C-2/C-3 bond and the attachment of the C-2 and C-6 side chains.

[Reactions]
  L-Glutamate => L-Glutamyl 5-phosphate. ATP + L-Glutamate <=> ADP + L-Glutamyl 5-phosphate (R00239, EC 2.7.2.11). Catalysed by glutamate 5-kinase: proB (MMAGJ_76630).
  L-Glutamyl 5-phosphate => L-Glutamate 5-semialdehyde. L-Glutamate 5-semialdehyde + Orthophosphate + NADP+ <=> L-Glutamyl 5-phosphate + NADPH + H+ (R03313, EC 1.2.1.41). Catalysed by glutamate-5-semialdehyde dehydrogenase: proA (MMAGJ_76550).

[Compounds on the reference map, across all species]
CoA; L-Glutamate; Malonyl-CoA; L-Cysteine; L-Proline; Pantetheine; Pantetheine 4'-phosphate; L-Glutamate 5-semialdehyde; L-Glutamyl 5-phosphate; (S)-1-Pyrroline-5-carboxylate; Thienamycin; (5R)-Carbapen-2-em-3-carboxylate; Epithienamycin E; (2S,5S)-trans-Carboxymethylproline; (3S,5S)-Carbapenam-3-carboxylic acid; 8-Dehydroxythienamycin; Northienamycin; OA-6129 B1; OA-6129 B2; N-Acetylthienamycin; Epithienamycin F; OA-6129 A; OA-6129 C; MM 4550; Deacetylepithienamycin F; C20817; C20818; C20819; 2,3-Dihydrothienamycin; C20821; C20822; C20823

[Related pathways]
  Arginine and proline metabolism
